Organism: Paenibacillus kribbensis. Proteins placed by automatic annotation (unreviewed entries).

Sub-pathway: AMP from ADP
Step 1 of 1: adenylate kinase (EC 2.7.4.3). Genes: adk (B4V02_02980, A0A222WIB3)
  AMP + ATP = 2 ADP [RHEA:12973]

Sub-pathway: AMP from adenine
Step 1 of 1: adenine phosphoribosyltransferase (EC 2.4.2.7). Genes: apt (B4V02_06245, A0A222WK22)
  AMP + diphosphate = 5-phospho-alpha-D-ribose 1-diphosphate + adenine [RHEA:16609]

Pathway: AMP biosynthesis via salvage pathway (purine metabolism) in Paenibacillus kribbensis.
